753.27 (emmamglass/Bacterial_Pathogens_GENRE_Database): Glycine, serine and threonine metabolism
Organism: Pasteurella canis
19 reactions and 22 genes.
The model file names no subsystems; reactions are grouped by the subsystem or pathway that their identifiers have in BiGG, VMH, KEGG or MetaCyc, so a group may be only a fragment of its pathway.
Gene identifiers with a prefix, such as pmv:PMCN06_0608, appear to be sequence matches in KEGG and can belong to other species.

1. L-O-Phosphoserine phosphohydrolase, EC 3.1.3.3
   phosphoserine + H2O → L-Serine + Phosphate  (cytosol)
   Genes: pdag:4362423_01436

2. Tryptophan Synthase, EC 4.2.1.20
   L-Serine + Indoleglycerol phosphate ⇌ H2O + L-Tryptophan + Glyceraldehyde3-phosphate  (cytosol)
   Genes: pdag:4362423_00811 or pmv:PMCN06_0608

3. L-Serine Ammonia-Lyase, EC 4.2.1.13, 4.3.1.17, 4.3.1.19
   L-Serine → NH3 + Pyruvate  (cytosol)
   Genes: pul:NT08PM_1358 or pdag:4362423_01668

4. 5,10-Methylenetetrahydrofolate:glycine hydroxymethyltransferase, EC 2.1.2.1
   L-Serine + Tetrahydrofolate ⇌ H2O + Glycine + 5-10-Methylenetetrahydrofolate  (cytosol)
   Genes: fnc:HMPREF0946_01282 or pmu:PM0225

5. S-Aminomethyldihydrolipoylprotein:(6S)-Tetrahydrofolate Aminomethyltransferase (Ammonia-Forming), EC 2.1.2.10
   S-Aminomethyldihydrolipoylprotein + Tetrahydrofolate ⇌ NH3 + 5-10-Methylenetetrahydrofolate + Dihydrolipolprotein  (cytosol)
   Genes: msd:MYSTI_06963

6. dihydrolipoylprotein:NAD+ oxidoreductase, EC 1.8.1.4
   Dihydrolipolprotein + NAD ⇌ Lipoylprotein + NADH + H+  (cytosol)
   Genes: pdag:4362423_00573

7. Cdp-Diacylglycerol:L-Serine 3-Phosphatidyltransferase, EC 2.7.8.8
   L-Serine + CDP-diacylglycerol ⇌ CMP + H+ + ps_BS  (cytosol)
   Genes: pmv:PMCN06_1515

8. Aspartate Kinase, EC 2.7.2.4
   ATP + L-Aspartate ⇌ 4-Phospho-L-aspartate + ADP  (cytosol)
   Genes: pmu:PM0937 or pmu:PM0113

9. Aspartate-Semialdehyde Dehydrogenase, EC 1.2.1.11
   NADPH + H+ + 4-Phospho-L-aspartate ⇌ NADP + Phosphate + L-Aspartate4-semialdehyde  (cytosol)
   Genes: kci:CKCE_0405 or pmu:PM1632 or vpk:M636_10960

10. Homoserine Dehydrogenase, EC 1.1.1.3
   L-Homoserine + NAD ⇌ NADH + H+ + L-Aspartate4-semialdehyde  (cytosol)
   Genes: pmu:PM0113

11. Homoserine Dehydrogenase, EC 1.1.1.3
   NADP + L-Homoserine ⇌ NADPH + H+ + L-Aspartate4-semialdehyde  (cytosol)
   Genes: pmu:PM0113

12. 3Php Transaminase, EC 2.6.1.52
   2-Oxoglutarate + phosphoserine ⇌ 3-Phosphonooxypyruvate + L-Glutamate  (cytosol)
   Genes: pdag:4362423_01127

13. Phosphoglycerate Dehydrogenase, EC 1.1.1.95
   NAD + 3-Phosphoglycerate ⇌ NADH + H+ + 3-Phosphonooxypyruvate  (cytosol)
   Genes: pdag:4362423_01463

14. D-Glycerate Dehydrogenase, EC 1.1.1.26, 1.1.1.29, 1.1.1.81
   NAD + Glycerate ⇌ NADH + H+ + Hydroxypyruvate  (cytosol)
   Genes: pdag:4362423_00913

15. ATP:L-homoserine O-phosphotransferase, EC 2.7.1.39
   ATP + L-Homoserine → ADP + H+ + O-Phospho-L-homoserine  (cytosol)
   Genes: pul:NT08PM_1222

16. O-Phospho-L-homoserine phospho-lyase (adding water), EC 4.2.3.1, 4.2.99.2
   O-Phospho-L-homoserine + H2O → Phosphate + L-Threonine  (cytosol)
   Genes: pdag:4362423_00422

17. L-serine dehydratase, EC 4.3.1.19
   L-Threonine → NH3 + 2-Oxobutyrate  (cytosol)
   Genes: pdag:4362423_01668

18. R09800, EC 3.5.4.44
   Ectoine + H2O ⇌ (2S)-2-acetamido-4-aminobutanoate  (cytosol)
   Genes: htq:FRZ44_35360

19. Creatine amidinohydrolase, EC 3.5.3.3
   Creatine + H2O → Sarcosine + Urea  (cytosol)
   Genes: krs:EQG70_01845